GRB2 events in EGFR signaling

Organism: Caenorhabditis elegans
Source: Reactome R-CEL-179812

Inferred computationally, by protein orthology, from the curated human pathway; names of forms and residue numbers follow that pathway's proteins.

Parent pathway: Signaling by EGFR

Evidence (PubMed): 11706405, 11498013

Steps in order:

Reaction 1: GRB2-1 binds SOS1
Inputs: sos-1 + sem-5
Outputs: GRB2-1:SOS1
Location: cytosol
Where:
  GRB2-1:SOS1 = complex of sos-1, sem-5
Evidence (PubMed): 8479541
Followed by: step 2

Reaction 2: GRB2:SOS1 complex binds to EGF:EGFR complex
Inputs: EGF-like ligands:p-6Y EGFR dimer [plasma membrane] + GRB2-1:SOS1 [cytosol]
Outputs: EGF-like ligands:p-6Y-EGFR:GRB2:SOS1 [plasma membrane]
Where:
  EGF-like ligands:p-6Y EGFR dimer = complex of 2 p-6Y-EGFR (let-23), 2 Homologues of EGF
  p-6Y-EGFR (let-23): with O4'-phospho-L-tyrosine at 1016, O4'-phospho-L-tyrosine at 1069, O4'-phospho-L-tyrosine at 1092, O4'-phospho-L-tyrosine at 1110, O4'-phospho-L-tyrosine at 1172, O4'-phospho-L-tyrosine at 1197
  Homologues of EGF = any of EGF (F14B4.1), rme-2
  EGF-like ligands:p-6Y-EGFR:GRB2:SOS1 = complex of EGF-like ligands:p-6Y EGFR dimer, GRB2-1:SOS1
Evidence (PubMed): 7527043, 7518560
Follows, from another pathway: EGFR autophosphorylation (in Signaling by EGFR); Phosphorylation of EGFR by SRC kinase (in Signaling by EGFR)
Followed by: step 3
Leads on, in another pathway, to: RAS GEFs promote RAS nucleotide exchange (in RAF/MAP kinase cascade)

Reaction 3: SOS1-mediated nucleotide exchange of RAS (EGF:EGFR:GRB2:SOS1)
Inputs: p21 RAS:GDP [plasma membrane] + GTP [cytosol]
Outputs: GDP [cytosol] + p21 RAS:GTP [plasma membrane]
Catalyst: EGF-like ligands:p-6Y-EGFR:GRB2:SOS1 [plasma membrane], guanyl-nucleotide exchange factor activity (active unit: sos-1)
Where:
  p21 RAS:GDP = complex of GDP, mature p21 RAS
  mature p21 RAS = any of S-Farn-Me-PalmS KRAS4A (let-60), S-Farn-Me PalmS NRAS (let-60), S-Farn-Me-2xPalmS HRAS (let-60), S-Farn-Me KRAS4B (let-60)
  S-Farn-Me-PalmS KRAS4A (let-60): with S-farnesyl-L-cysteine methyl ester at 186, S-palmitoyl-L-cysteine at 180
  S-Farn-Me PalmS NRAS (let-60): with S-farnesyl-L-cysteine methyl ester at 186, S-palmitoyl-L-cysteine at 181
  S-Farn-Me-2xPalmS HRAS (let-60): with S-farnesyl-L-cysteine methyl ester at 186, S-palmitoyl-L-cysteine at 181, S-palmitoyl-L-cysteine at 184
  S-Farn-Me KRAS4B (let-60): with S-farnesyl-L-cysteine methyl ester at 185
  p21 RAS:GTP = complex of mature p21 RAS, GTP
Evidence (PubMed): 8493579

Genes (6): F14B4.1, let-23, let-60, rme-2, sem-5, sos-1